Ubiquinone biosynthesis in Hungatella hathewayi DSM 13479

Genome GCF_025149285.1 (Clostridia); 3 of 9 orthologous groups present.

- UbiD, 3-polyprenyl-4-hydroxybenzoate decarboxylase catalytic subunit (COG0043; EC 4.1.1.98): NQ487_RS23405 (WP_006771947.1, 489 aa)
- UbiX, 3-polyprenyl-4-hydroxybenzoate decarboxylase partner subunit (COG0163; EC 2.5.1.129): NQ487_RS23415 (WP_022033544.1, 191 aa)
- UbiG, 2-polyprenyl-6-hydroxyphenol methylase (COG2227; EC 2.1.1.222): NQ487_RS04140 (WP_006776545.1, 397 aa), NQ487_RS17100 (WP_055651708.1, 261 aa), NQ487_RS24895 (WP_022030992.1, 194 aa), NQ487_RS26490 (WP_002571049.1, 266 aa)
Not found in this genome: UbiC (COG3161), UbiA (COG0382), UbiH (COG0654), AarF (COG0661), COQ7 (COG2941), COQ4 (COG5031)
